# Protein biosynthesis > ribosome biogenesis > large ribosomal subunit (LSU) > LSU proteome > component RPL29

Organism: Tarenaya hassleriana
Source: MapMan bin assignment (PLAZA 5.0)

Genes assigned to this bin (4):
THA.LOC104810208 THA.LOC104827091 THA.LOC104802703 THA.LOC104802199

Identifier: 17.1.2.1.30
Parent bin: Protein biosynthesis > ribosome biogenesis > large ribosomal subunit (LSU) > LSU proteome
